Organism: Hordeum vulgare
Source: MapMan bin assignment (PLAZA 5.0)

Genes assigned to this bin (1):
- Horvu_MOREX_1H01G141500

MapMan bin: Protein biosynthesis > ribosome biogenesis > small ribosomal subunit (SSU) > SSU proteome > component RPS4
Identifier: 17.1.3.1.5
Parent bin: Protein biosynthesis > ribosome biogenesis > small ribosomal subunit (SSU) > SSU proteome
